Calvin-Benson-Bassham cycle

Organism: Rosa chinensis
Source: RchinensisCyc enzyme list, placed on PMN pathways by enzyme name (computationally predicted pathway/genome database)

Steps:
1. glycerone phosphate + D-glyceraldehyde 3-phosphate <=> β-D-fructofuranose 1,6-bisphosphate (EC 4.1.2.13; F16ALDOLASE-RXN)
   enzyme: fructose-bisphosphate aldolase, encoded by RcHm_v2.0_Chr5g0075371, RcHm_v2.0_Chr3g0472251, RcHm_v2.0_Chr3g0472261, RcHm_v2.0_Chr6g0267861, RcHm_v2.0_Chr4g0434081
   follows step 9
2. β-D-fructofuranose 1,6-bisphosphate + H2O => β-D-fructofuranose 6-phosphate + phosphate (EC 3.1.3.11; F16BDEPHOS-RXN; location: periplasm (sensu Gram-negative Bacteria), cytosol)
   enzyme: fructose-1,6-bisphosphatase, encoded by RcHm_v2.0_Chr3g0464191, RcHm_v2.0_Chr7g0225171, RcHm_v2.0_Chr7g0225281, RcHm_v2.0_Chr7g0225291, RcHm_v2.0_Chr7g0225311, RcHm_v2.0_Chr6g0270781, RcHm_v2.0_Chr6g0275641
3. β-D-fructofuranose 6-phosphate + D-glyceraldehyde 3-phosphate <=> D-erythrose 4-phosphate + D-xylulose 5-phosphate (EC 2.2.1.1; 2TRANSKETO-RXN)
   enzyme: transketolase, encoded by RcHm_v2.0_Chr1g0349951
4. D-xylulose 5-phosphate <=> D-ribulose 5-phosphate (EC 5.1.3.1; RIBULP3EPIM-RXN)
   enzyme: ribulose-phosphate 3-epimerase, encoded by RcHm_v2.0_Chr2g0175221, RcHm_v2.0_Chr7g0181861
   follows step 12
5. D-ribulose 5-phosphate + ATP => H+ + D-ribulose-1,5-bisphosphate + ADP (EC 2.7.1.19; PHOSPHORIBULOKINASE-RXN)
   enzyme: phosphoribulokinase, encoded by RcHm_v2.0_Chr7g0212791
   follows step 13
6. D-ribulose-1,5-bisphosphate + CO2 + H2O => 2 3-phospho-D-glycerate + 2 H+ (EC 4.1.1.39; RIBULOSE-BISPHOSPHATE-CARBOXYLASE-RXN)
   enzyme: ribulose bisphosphate carboxylase, encoded by RcHm_v2.0_CPg0502111, RcHm_v2.0_Chr2g0126111, RcHm_v2.0_Chr5g0043011, RcHm_v2.0_Chr4g0401741, RcHm_v2.0_Chr4g0435151
7. 3-phospho-D-glycerate + ATP <=> 3-phospho-D-glyceroyl phosphate + ADP (EC 2.7.2.3; PHOSGLYPHOS-RXN)
   enzyme: phosphoglycerate kinase, encoded by RcHm_v2.0_Chr5g0024541, RcHm_v2.0_Chr5g0024551, RcHm_v2.0_Chr3g0470131, RcHm_v2.0_Chr6g0271801
8. 3-phospho-D-glyceroyl phosphate + NADPH + H+ => D-glyceraldehyde 3-phosphate + phosphate + NADP+ (EC 1.2.1.13; 1.2.1.13-RXN)
   enzyme: glyceraldehyde-3-phosphate dehydrogenase, encoded by RcHm_v2.0_Chr7g0209601, RcHm_v2.0_Chr2g0174371, RcHm_v2.0_Chr2g0174381, RcHm_v2.0_Chr2g0174391, RcHm_v2.0_Chr2g0174401, RcHm_v2.0_Chr1g0380411, RcHm_v2.0_Chr2g0176741, RcHm_v2.0_Chr7g0216231, RcHm_v2.0_Chr7g0218061, RcHm_v2.0_Chr5g0024101, RcHm_v2.0_Chr3g0486321, RcHm_v2.0_Chr7g0190831, RcHm_v2.0_Chr2g0151271, RcHm_v2.0_Chr4g0417541, RcHm_v2.0_Chr4g0431271
9. D-glyceraldehyde 3-phosphate <=> glycerone phosphate (EC 5.3.1.1; TRIOSEPISOMERIZATION-RXN)
   enzyme: triose-phosphate isomerase, encoded by RcHm_v2.0_Chr5g0064961, RcHm_v2.0_Chr6g0245261, RcHm_v2.0_Chr1g0367211
10. D-sedoheptulose 1,7-bisphosphate <=> glycerone phosphate + D-erythrose 4-phosphate (EC 4.1.2.13; SEDOBISALDOL-RXN)
   no enzyme is linked to this step in the database
11. H2O + D-sedoheptulose 1,7-bisphosphate => D-sedoheptulose 7-phosphate + phosphate (EC 3.1.3.37; SEDOHEPTULOSE-BISPHOSPHATASE-RXN)
   enzyme: sedoheptulose bisphosphatase, encoded by RcHm_v2.0_Chr5g0025831, RcHm_v2.0_Chr1g0369301
12. D-sedoheptulose 7-phosphate + D-glyceraldehyde 3-phosphate <=> D-ribose 5-phosphate + D-xylulose 5-phosphate (EC 2.2.1.1; 1TRANSKETO-RXN)
   enzyme: transketolase, encoded by RcHm_v2.0_Chr1g0349951
13. D-ribose 5-phosphate <=> D-ribulose 5-phosphate (EC 5.3.1.6; RIB5PISOM-RXN)
   enzyme: ribose-5-phosphate isomerase, encoded by RcHm_v2.0_Chr4g0445751, RcHm_v2.0_Chr3g0451421, RcHm_v2.0_Chr3g0451931, RcHm_v2.0_Chr7g0217791, RcHm_v2.0_Chr5g0018511, RcHm_v2.0_Chr5g0020921, RcHm_v2.0_Chr3g0472401, RcHm_v2.0_Chr3g0486581, RcHm_v2.0_Chr7g0196901, RcHm_v2.0_Chr4g0414301, RcHm_v2.0_Chr2g0112671, RcHm_v2.0_Chr4g0440871

Genes (57): RcHm_v2.0_Chr5g0075371, RcHm_v2.0_Chr3g0472251, RcHm_v2.0_Chr3g0472261, RcHm_v2.0_Chr6g0267861, RcHm_v2.0_Chr4g0434081, RcHm_v2.0_Chr3g0464191, RcHm_v2.0_Chr7g0225171, RcHm_v2.0_Chr7g0225281, RcHm_v2.0_Chr7g0225291, RcHm_v2.0_Chr7g0225311, RcHm_v2.0_Chr6g0270781, RcHm_v2.0_Chr6g0275641, RcHm_v2.0_Chr1g0349951, RcHm_v2.0_Chr2g0175221, RcHm_v2.0_Chr7g0181861, RcHm_v2.0_Chr7g0212791, RcHm_v2.0_CPg0502111, RcHm_v2.0_Chr2g0126111, RcHm_v2.0_Chr5g0043011, RcHm_v2.0_Chr4g0401741, RcHm_v2.0_Chr4g0435151, RcHm_v2.0_Chr5g0024541, RcHm_v2.0_Chr5g0024551, RcHm_v2.0_Chr3g0470131, RcHm_v2.0_Chr6g0271801, RcHm_v2.0_Chr7g0209601, RcHm_v2.0_Chr2g0174371, RcHm_v2.0_Chr2g0174381, RcHm_v2.0_Chr2g0174391, RcHm_v2.0_Chr2g0174401, RcHm_v2.0_Chr1g0380411, RcHm_v2.0_Chr2g0176741, RcHm_v2.0_Chr7g0216231, RcHm_v2.0_Chr7g0218061, RcHm_v2.0_Chr5g0024101, RcHm_v2.0_Chr3g0486321, RcHm_v2.0_Chr7g0190831, RcHm_v2.0_Chr2g0151271, RcHm_v2.0_Chr4g0417541, RcHm_v2.0_Chr4g0431271, RcHm_v2.0_Chr5g0064961, RcHm_v2.0_Chr6g0245261, RcHm_v2.0_Chr1g0367211, RcHm_v2.0_Chr5g0025831, RcHm_v2.0_Chr1g0369301, RcHm_v2.0_Chr4g0445751, RcHm_v2.0_Chr3g0451421, RcHm_v2.0_Chr3g0451931, RcHm_v2.0_Chr7g0217791, RcHm_v2.0_Chr5g0018511, RcHm_v2.0_Chr5g0020921, RcHm_v2.0_Chr3g0472401, RcHm_v2.0_Chr3g0486581, RcHm_v2.0_Chr7g0196901, RcHm_v2.0_Chr4g0414301, RcHm_v2.0_Chr2g0112671, RcHm_v2.0_Chr4g0440871

Identifier: CALVIN-PWY
Synonyms: photosynthetic dark reactions; photosynthetic CO2 fixation; reductive pentose phosphate pathway; Calvin cycle; photosynthesis - dark reaction; carbon fixation; Calvin-Benson cycle
Pathway class: Autotrophic CO2 Fixation; Sugar Biosynthesis
Part of: oxygenic photosynthesis
Evidence in the reference record: computational

Summary (from the reference record of this pathway):
General Information: Rubisco (ribulose bisphosphate carboxylase/oxygenase) is a bifunctional enzyme that catalyzes both the carboxylation and oxygenation of D-ribulose-1,5-bisphosphate (RuBP). The carboxylation process is generally known as CO2 fixation (this pathway) whereas the oxygenation process is known as photorespiration (photorespiration). This pathway is the only pathway in plants that can catalyze the net fixation of CO2. Indeed, globally through the action of the metabolic process, three molecules CO2 are combined along with one Pi into a three-carbon sugar phosphate (D-glyceraldehyde 3-phosphate and glycerone phosphate, which interconvert and are also known as triose-P). This cycle occurs in the stroma of the chloroplasts. It is composed of 13 reactions catalyzed by 11 enzymes. The pathway has three distinct phases: (i) one of the major steps of the pathway is the carboxylation of RuBP by Rubisco into two molecules of 3-phospho-D-glycerate; (ii) the reduction of 3-phospho-D-glycerate into triose-P; and (iii) the regeneration of the primary acceptor RuBP. As a result, it takes three turns of the cycle to generate one net molecule of triose-P. This triose-P can have several fates: it can be used (i) to generate more RuBP (five turns of the cycle will generate an additional RuBP molecule if triose-P is reinvested); (ii) to produce starch in the chloroplast (see starch biosynthesis); (iii) to produce sucrose (see PWYQT-4428); or (iv) to be converted into 3-phospho-D-glycerate, thereby generating ATP and reductant [NAD(P)H] (Note: the latter two conversions occur in the cytosol and require triose-P to be exported from the chloroplast via the phosphate translocator in exchange from Pi from the cytosol). The Calvin cycle has many regulatory points of control, some of which are reviewed in. Three factors will be noted here that determine the rate of cycling of the pathway: (i) the rate of utilization of triose-P for the synthesis of carbohydrates and other compounds, (ii) light by way of the electron transport at the level of the redox regulation by the thioredoxin system, the modulation of enzymatic activity by NADPH and ATP, and changes in stromal pH and Mg2+; and (iii) the regulation of Rubisco by CO2 (of which the regulation by CPDQT-10 is an element; see CA1P biosynthesis).
